EMBL GEMs Nocardiopsis salina YIM 90010: Xylan Metabolism
Organism: Nocardiopsis salina YIM 90010
6 reactions and 3 genes.
The model file names no subsystems; reactions are grouped by the subsystem or pathway that their identifiers have in BiGG, VMH, KEGG or MetaCyc, so a group may be only a fragment of its pathway.

reaction | equation | compartment | EC | gene rule | PMID
Alpha-glucuronidase, de-branching xylan | H2O + Xylan (4 backbone units, 1 glcur side chain) <=> D-Glucuronate + Xylotetraose | cytosol | - | - | -
Exo-xylosidase | 3 H2O + Xylotetraose <=> 4 D-Xylose | cytosol | - | WP_017611749.1 or WP_017616310.1 | -
Exo-xylosidase | 2 H2O + Xylotriose <=> 3 D-Xylose | cytosol | - | WP_017611749.1 or WP_017616310.1 | -
Exo-xylosidase | H2O + Xylobiose <=> 2 D-Xylose | cytosol | - | WP_017611749.1 or WP_017616310.1 | -
Xylanase (endo-acting) (extracellular) | H2O + Xylan (12 backbone units, 3 glcur side chain) => Xylan (4 backbone units, 1 glcur side chain) + Xylan (8 backbone units, 2 glcur side chain) | extracellular space | - | WP_017613699.1 | -
Xylanase (endo-acting) (extracellular) | H2O + Xylan (8 backbone units, 2 glcur side chain) => 2 Xylan (4 backbone units, 1 glcur side chain) | extracellular space | - | WP_017613699.1 | -